Metabolism of xenobiotics by cytochrome P450 - Anopheles arabiensis
KEGG pathway aara00980
Organism: Anopheles arabiensis (Eukaryotes > Animals > Insects > Diptera)
Derived from the reference map by orthology, which does not show that the pathway is active here.
Class: Metabolism > Xenobiotics biodegradation and metabolism

Reactions
* (1R,2S)-Naphthalene 1,2-oxide => (1R)-Hydroxy-(2R)-glutathionyl-1,2-dihydronaphthalene. (1R,2S)-Naphthalene 1,2-oxide + Glutathione <=> (1R)-Hydroxy-(2R)-glutathionyl-1,2-dihydronaphthalene (R07002, EC 2.5.1.18). Catalysed by glutathione S-transferase: 120893653, 120894586, 120894659, 120895222, 120895764, 120895765, GstD11 (120896443), 120896818, 120899586, 120900431, 120900432, 120900433, 120900434, 120900435, 120900436, 120900438, 120900439, 120900440, 120900441, 120900442, 120900443, 120902312, 120903466, GstT3 (120905647), 120905813, 120905814, 120905839, gfzf (120906346), 120907631, 120908427, 120908434, 120908851; prostaglandin-H2 D-isomerase / glutathione transferase: GstS1 (120901071).
* 1,2-Dihydronaphthalene-1,2-diol => Naphthalene-1,2-diol. 1,2-Dihydronaphthalene-1,2-diol + NADP+ <=> Naphthalene-1,2-diol + NADPH + H+ (R07015, EC 1.3.1.20). Catalysed by dihydrodiol dehydrogenase / D-xylose 1-dehydrogenase (NADP): 120902304, 120903729.
* (1S,2R)-Naphthalene 1,2-oxide => (1R)-Glutathionyl-(2R)-hydroxy-1,2-dihydronaphthalene. (1S,2R)-Naphthalene 1,2-oxide + Glutathione <=> (1R)-Glutathionyl-(2R)-hydroxy-1,2-dihydronaphthalene (R07003, EC 2.5.1.18). Catalysed by glutathione S-transferase: 120893653, 120894586, 120894659, 120895222, 120895764, 120895765, GstD11, 120896818, 120899586, 120900431, 120900432, 120900433, 120900434, 120900435, 120900436, 120900438, 120900439, 120900440, 120900441, 120900442, 120900443, 120902312, 120903466, GstT3, 120905813, 120905814, 120905839, gfzf, 120907631, 120908427, 120908434, 120908851; prostaglandin-H2 D-isomerase / glutathione transferase: GstS1.
* (1S,2R)-Naphthalene 1,2-oxide => (1S)-Hydroxy-(2S)-glutathionyl-1,2-dihydronaphthalene. (1S,2R)-Naphthalene 1,2-oxide + Glutathione <=> (1S)-Hydroxy-(2S)-glutathionyl-1,2-dihydronaphthalene (R07004, EC 2.5.1.18). Catalysed by glutathione S-transferase: 120893653, 120894586, 120894659, 120895222, 120895764, 120895765, GstD11, 120896818, 120899586, 120900431, 120900432, 120900433, 120900434, 120900435, 120900436, 120900438, 120900439, 120900440, 120900441, 120900442, 120900443, 120902312, 120903466, GstT3, 120905813, 120905814, 120905839, gfzf, 120907631, 120908427, 120908434, 120908851; prostaglandin-H2 D-isomerase / glutathione transferase: GstS1.
* 1-Nitronaphthalene-7,8-oxide => 1-Nitro-7-hydroxy-8-glutathionyl-7,8-dihydronaphthalene. 1-Nitronaphthalene-7,8-oxide + Glutathione <=> 1-Nitro-7-hydroxy-8-glutathionyl-7,8-dihydronaphthalene (R07023, EC 2.5.1.18). Catalysed by glutathione S-transferase: 120893653, 120894586, 120894659, 120895222, 120895764, 120895765, GstD11, 120896818, 120899586, 120900431, 120900432, 120900433, 120900434, 120900435, 120900436, 120900438, 120900439, 120900440, 120900441, 120900442, 120900443, 120902312, 120903466, GstT3, 120905813, 120905814, 120905839, gfzf, 120907631, 120908427, 120908434, 120908851; prostaglandin-H2 D-isomerase / glutathione transferase: GstS1.
* 1-Nitronaphthalene-7,8-oxide => 1-Nitro-7-glutathionyl-8-hydroxy-7,8-dihydronaphthalene. 1-Nitronaphthalene-7,8-oxide + Glutathione <=> 1-Nitro-7-glutathionyl-8-hydroxy-7,8-dihydronaphthalene (R07024, EC 2.5.1.18). Catalysed by glutathione S-transferase: 120893653, 120894586, 120894659, 120895222, 120895764, 120895765, GstD11, 120896818, 120899586, 120900431, 120900432, 120900433, 120900434, 120900435, 120900436, 120900438, 120900439, 120900440, 120900441, 120900442, 120900443, 120902312, 120903466, GstT3, 120905813, 120905814, 120905839, gfzf, 120907631, 120908427, 120908434, 120908851; prostaglandin-H2 D-isomerase / glutathione transferase: GstS1.
* 1-Nitronaphthalene-5,6-oxide => 1-Nitro-5-hydroxy-6-glutathionyl-5,6-dihydronaphthalene. 1-Nitronaphthalene-5,6-oxide + Glutathione <=> 1-Nitro-5-hydroxy-6-glutathionyl-5,6-dihydronaphthalene (R07025, EC 2.5.1.18). Catalysed by glutathione S-transferase: 120893653, 120894586, 120894659, 120895222, 120895764, 120895765, GstD11, 120896818, 120899586, 120900431, 120900432, 120900433, 120900434, 120900435, 120900436, 120900438, 120900439, 120900440, 120900441, 120900442, 120900443, 120902312, 120903466, GstT3, 120905813, 120905814, 120905839, gfzf, 120907631, 120908427, 120908434, 120908851; prostaglandin-H2 D-isomerase / glutathione transferase: GstS1.
* 1-Nitronaphthalene-5,6-oxide => 1-Nitro-5-glutathionyl-6-hydroxy-5,6-dihydronaphthalene. 1-Nitronaphthalene-5,6-oxide + Glutathione <=> 1-Nitro-5-glutathionyl-6-hydroxy-5,6-dihydronaphthalene (R07026, EC 2.5.1.18). Catalysed by glutathione S-transferase: 120893653, 120894586, 120894659, 120895222, 120895764, 120895765, GstD11, 120896818, 120899586, 120900431, 120900432, 120900433, 120900434, 120900435, 120900436, 120900438, 120900439, 120900440, 120900441, 120900442, 120900443, 120902312, 120903466, GstT3, 120905813, 120905814, 120905839, gfzf, 120907631, 120908427, 120908434, 120908851; prostaglandin-H2 D-isomerase / glutathione transferase: GstS1.
* Bromobenzene-3,4-oxide => 3,4-Dihydro-3-hydroxy-4-S-glutathionyl bromobenzene. Bromobenzene-3,4-oxide + Glutathione <=> 3,4-Dihydro-3-hydroxy-4-S-glutathionyl bromobenzene (R07069, EC 2.5.1.18). Catalysed by glutathione S-transferase: 120893653, 120894586, 120894659, 120895222, 120895764, 120895765, GstD11, 120896818, 120899586, 120900431, 120900432, 120900433, 120900434, 120900435, 120900436, 120900438, 120900439, 120900440, 120900441, 120900442, 120900443, 120902312, 120903466, GstT3, 120905813, 120905814, 120905839, gfzf, 120907631, 120908427, 120908434, 120908851; prostaglandin-H2 D-isomerase / glutathione transferase: GstS1.
* Bromobenzene-2,3-oxide => 2,3-Dihydro-2-S-glutathionyl-3-hydroxy bromobenzene. Bromobenzene-2,3-oxide + Glutathione <=> 2,3-Dihydro-2-S-glutathionyl-3-hydroxy bromobenzene (R07070, EC 2.5.1.18). Catalysed by glutathione S-transferase: 120893653, 120894586, 120894659, 120895222, 120895764, 120895765, GstD11, 120896818, 120899586, 120900431, 120900432, 120900433, 120900434, 120900435, 120900436, 120900438, 120900439, 120900440, 120900441, 120900442, 120900443, 120902312, 120903466, GstT3, 120905813, 120905814, 120905839, gfzf, 120907631, 120908427, 120908434, 120908851; prostaglandin-H2 D-isomerase / glutathione transferase: GstS1.
* Benzo[a]pyrene-7,8-dihydrodiol => 7,8-Dihydro-7-hydroxy-8-S-glutathionyl-benzo[a]pyrene. Benzo[a]pyrene-7,8-dihydrodiol + Glutathione <=> 7,8-Dihydro-7-hydroxy-8-S-glutathionyl-benzo[a]pyrene + H2O (R07084, EC 2.5.1.18). Catalysed by glutathione S-transferase: 120893653, 120894586, 120894659, 120895222, 120895764, 120895765, GstD11, 120896818, 120899586, 120900431, 120900432, 120900433, 120900434, 120900435, 120900436, 120900438, 120900439, 120900440, 120900441, 120900442, 120900443, 120902312, 120903466, GstT3, 120905813, 120905814, 120905839, gfzf, 120907631, 120908427, 120908434, 120908851; prostaglandin-H2 D-isomerase / glutathione transferase: GstS1.
* Benzo[a]pyrene-4,5-oxide => 4,5-Dihydro-4-hydroxy-5-S-glutathionyl-benzo[a]pyrene. Benzo[a]pyrene-4,5-oxide + Glutathione <=> 4,5-Dihydro-4-hydroxy-5-S-glutathionyl-benzo[a]pyrene (R07083, EC 2.5.1.18). Catalysed by glutathione S-transferase: 120893653, 120894586, 120894659, 120895222, 120895764, 120895765, GstD11, 120896818, 120899586, 120900431, 120900432, 120900433, 120900434, 120900435, 120900436, 120900438, 120900439, 120900440, 120900441, 120900442, 120900443, 120902312, 120903466, GstT3, 120905813, 120905814, 120905839, gfzf, 120907631, 120908427, 120908434, 120908851; prostaglandin-H2 D-isomerase / glutathione transferase: GstS1.
* 2,2-Dichloroacetaldehyde => S-(2,2-Dichloro-1-hydroxy)ethyl glutathione. 2,2-Dichloroacetaldehyde + Glutathione <=> S-(2,2-Dichloro-1-hydroxy)ethyl glutathione (R07091, EC 2.5.1.18). Catalysed by glutathione S-transferase: 120893653, 120894586, 120894659, 120895222, 120895764, 120895765, GstD11, 120896818, 120899586, 120900431, 120900432, 120900433, 120900434, 120900435, 120900436, 120900438, 120900439, 120900440, 120900441, 120900442, 120900443, 120902312, 120903466, GstT3, 120905813, 120905814, 120905839, gfzf, 120907631, 120908427, 120908434, 120908851; prostaglandin-H2 D-isomerase / glutathione transferase: GstS1.
* 1,1-Dichloroethylene epoxide => 2-(S-Glutathionyl)acetyl chloride. 1,1-Dichloroethylene epoxide + Glutathione <=> 2-(S-Glutathionyl)acetyl chloride + Hydrochloric acid (R07092, EC 2.5.1.18). Catalysed by glutathione S-transferase: 120893653, 120894586, 120894659, 120895222, 120895764, 120895765, GstD11, 120896818, 120899586, 120900431, 120900432, 120900433, 120900434, 120900435, 120900436, 120900438, 120900439, 120900440, 120900441, 120900442, 120900443, 120902312, 120903466, GstT3, 120905813, 120905814, 120905839, gfzf, 120907631, 120908427, 120908434, 120908851; prostaglandin-H2 D-isomerase / glutathione transferase: GstS1.
* 2-(S-Glutathionyl)acetyl chloride => 2-(S-Glutathionyl)acetyl glutathione. 2-(S-Glutathionyl)acetyl chloride + Glutathione <=> 2-(S-Glutathionyl)acetyl glutathione + Hydrochloric acid (R07094, EC 2.5.1.18). Catalysed by glutathione S-transferase: 120893653, 120894586, 120894659, 120895222, 120895764, 120895765, GstD11, 120896818, 120899586, 120900431, 120900432, 120900433, 120900434, 120900435, 120900436, 120900438, 120900439, 120900440, 120900441, 120900442, 120900443, 120902312, 120903466, GstT3, 120905813, 120905814, 120905839, gfzf, 120907631, 120908427, 120908434, 120908851; prostaglandin-H2 D-isomerase / glutathione transferase: GstS1.
* Chloroacetyl chloride => S-(2-Chloroacetyl)glutathione. Chloroacetyl chloride + Glutathione <=> S-(2-Chloroacetyl)glutathione + Hydrochloric acid (R07093, EC 2.5.1.18). Catalysed by glutathione S-transferase: 120893653, 120894586, 120894659, 120895222, 120895764, 120895765, GstD11, 120896818, 120899586, 120900431, 120900432, 120900433, 120900434, 120900435, 120900436, 120900438, 120900439, 120900440, 120900441, 120900442, 120900443, 120902312, 120903466, GstT3, 120905813, 120905814, 120905839, gfzf, 120907631, 120908427, 120908434, 120908851; prostaglandin-H2 D-isomerase / glutathione transferase: GstS1.
* Chloral hydrate => Trichloroacetate. Chloral hydrate + NAD+ <=> Trichloroacetate + NADH + H+ (R07104, EC 1.2.1.5). Catalysed by aldehyde dehydrogenase (NAD(P)+): Aldh-III (120908876).
* Chloral hydrate => Trichloroethanol. Chloral hydrate + NADH + H+ <=> Trichloroethanol + NAD+ + H2O (R07105, EC 1.1.1.1). Catalysed by S-(hydroxymethyl)glutathione dehydrogenase / alcohol dehydrogenase: Fdh (120902606).
* Trichloroethanol <=> Trichloroethanol glucuronide. Trichloroethanol + UDP-glucuronate <=> Trichloroethanol glucuronide + UDP (R07106, EC 2.4.1.17). Catalysed by glucuronosyltransferase: 120895949, 120896370, 120896379, 120896384, 120897183, 120897249, 120897512, 120897513, 120898653, 120899766, 120900873, 120901456, 120901457, 120903649, 120904116, 120904975, 120908807.
* Trichloroethene => S-(1,2-Dichlorovinyl)glutathione. Trichloroethene + Glutathione <=> S-(1,2-Dichlorovinyl)glutathione + Hydrochloric acid (R07100, EC 2.5.1.18). Catalysed by glutathione S-transferase: 120893653, 120894586, 120894659, 120895222, 120895764, 120895765, GstD11, 120896818, 120899586, 120900431, 120900432, 120900433, 120900434, 120900435, 120900436, 120900438, 120900439, 120900440, 120900441, 120900442, 120900443, 120902312, 120903466, GstT3, 120905813, 120905814, 120905839, gfzf, 120907631, 120908427, 120908434, 120908851; prostaglandin-H2 D-isomerase / glutathione transferase: GstS1.
* 2-Bromoacetaldehyde => S-(Formylmethyl)glutathione. 2-Bromoacetaldehyde + Glutathione <=> S-(Formylmethyl)glutathione + Hydrobromic acid (R07116, EC 2.5.1.18). Catalysed by glutathione S-transferase: 120893653, 120894586, 120894659, 120895222, 120895764, 120895765, GstD11, 120896818, 120899586, 120900431, 120900432, 120900433, 120900434, 120900435, 120900436, 120900438, 120900439, 120900440, 120900441, 120900442, 120900443, 120902312, 120903466, GstT3, 120905813, 120905814, 120905839, gfzf, 120907631, 120908427, 120908434, 120908851; prostaglandin-H2 D-isomerase / glutathione transferase: GstS1.
* 1,2-Dibromoethane => Glutathione episulfonium ion. 1,2-Dibromoethane + Glutathione + H+ <=> Glutathione episulfonium ion + 2 Hydrobromic acid (R07113, EC 2.5.1.18). Catalysed by glutathione S-transferase: 120893653, 120894586, 120894659, 120895222, 120895764, 120895765, GstD11, 120896818, 120899586, 120900431, 120900432, 120900433, 120900434, 120900435, 120900436, 120900438, 120900439, 120900440, 120900441, 120900442, 120900443, 120902312, 120903466, GstT3, 120905813, 120905814, 120905839, gfzf, 120907631, 120908427, 120908434, 120908851; prostaglandin-H2 D-isomerase / glutathione transferase: GstS1.
* Aflatoxin B1-exo-8,9-epoxide => Aflatoxin B1exo-8,9-epoxide-GSH. Aflatoxin B1-exo-8,9-epoxide + Glutathione <=> Aflatoxin B1exo-8,9-epoxide-GSH (R09409, EC 2.5.1.18). Catalysed by glutathione S-transferase: 120893653, 120894586, 120894659, 120895222, 120895764, 120895765, GstD11, 120896818, 120899586, 120900431, 120900432, 120900433, 120900434, 120900435, 120900436, 120900438, 120900439, 120900440, 120900441, 120900442, 120900443, 120902312, 120903466, GstT3, 120905813, 120905814, 120905839, gfzf, 120907631, 120908427, 120908434, 120908851; prostaglandin-H2 D-isomerase / glutathione transferase: GstS1.
* Links 4-(Methylnitrosamino)-1-(3-pyridyl)-1-butanol and 4-(Methylnitrosamino)-1-(3-pyridyl)-1-butanol glucuronide. 4-(Methylnitrosamino)-1-(3-pyridyl)-1-butanol + UDP-glucuronate <=> 4-(Methylnitrosamino)-1-(3-pyridyl)-1-butanol glucuronide + UDP (R09426, EC 2.4.1.17). Catalysed by glucuronosyltransferase: 120895949, 120896370, 120896379, 120896384, 120897183, 120897249, 120897512, 120897513, 120898653, 120899766, 120900873, 120901456, 120901457, 120903649, 120904116, 120904975, 120908807.
* Links 4-(Methylnitrosamino)-1-(3-pyridyl)-1-butanol and NNAL-N-glucuronide. 4-(Methylnitrosamino)-1-(3-pyridyl)-1-butanol + UDP-glucuronate <=> NNAL-N-glucuronide + UDP (R09427, EC 2.4.1.17). Catalysed by glucuronosyltransferase: 120895949, 120896370, 120896379, 120896384, 120897183, 120897249, 120897512, 120897513, 120898653, 120899766, 120900873, 120901456, 120901457, 120903649, 120904116, 120904975, 120908807.
